Exchange and demand reactions in Sporosarcina sp.
Subsystem of Sporosarcina_sp__MAG_01__testmultiplegenomes_RAST_fbamodel_SEED_model (TheMEMOLab/SalmonMicrobialGenomeAtlas_SMGA), a genome-scale metabolic model of Sporosarcina sp.. It holds 126 reactions.

Boundary reactions, extracellular_0, both ways: H+; Fumarate; Succinate; L-methionine R-oxide; Pb; ARSENOBETAINE; L-alanylglycine; ala-L-Thr-L; ala-L-glu-L; Cd2+; Cbl; Glycerol-3-phosphate; L-Glutamate; Na+; Ca2+; Cu2+; L-Leucine; Cys-Gly; GLCN; Ni2+; hexanesulfonate; Malonate; Gly-Met; Phosphate; L-Methionine; Citrate; fe3; ala-L-asp-L; L-Isoleucine; ethanesulfonate; Taurine; Gly-Phe; Spermidine; Carnitine; Ferrichrome; D-Methionine; L-Aspartate; L-Alanine; Butyro-betaine; Gly-Cys; Putrescine; XAN; Gly-Gln; Allantoin; Riboflavin; Vitamin B12r; D-Alanine; Cytosine; Mg; Thiamin; Fe2+; Maltose; L-Lactate; Isethionate; butanesulfonate; L-Lysine; Ectoine; BET; K+; Zn2+; Gly-Tyr; Co2+; L-Methionine S-oxide; Hg2+; Ala-Leu; L-Cysteate; gly-asp-L; MOPS; HYXN; crotonobetaine; Sulfoacetate; gly-pro-L; Sulfate; Gly-Leu; BIOT; Mn2+; O2; Vitamin B12; Choline; gly-glu-L; L-Valine; methanesulfonate; Ala-Gln; Uracil; met-L-ala-L; gly-asn-L; Methanol; Ala-His; Calomide; Ala-Ala; Arsenite; Oxalate; Formate; Enterobactin; Fe-enterochlin; CO2; Methane; H2; H2O; L-Arginine; L-Proline; Pyridoxal; Folate; L-Asparagine; L-Phenylalanine; L-Glutamine; S-Adenosyl-L-methionine; L-Cysteine; L-Tyrosine; Glycine; L-Tryptophan; L-Histidine; Niacin; Heme; L-Threonine; L-Serine; PAN; D-Glucose; Cl-; meso-2,6-Diaminopimelate; D-Arabinose; 4-Hydroxybenzoate; NADP; 1,2-Diacyl-sn-glycerol dioctadecanoyl.

Boundary reactions, cytosol_0, both ways: 4-5-dihydroxy-2-3-pentanedione; Biomass.